# Pbr041545.1 targets

Organism: Pyrus bretschneideri
Source: PlantRegMap
Method: promoter motif matches that lie in conserved elements or pass the FunTFBS conservation filter

Targets with a functional binding site (FunTFBS) (40):
Pbr040663.1, Pbr007391.1, Pbr016224.1, Pbr009057.1, Pbr022368.1, Pbr024016.1, Pbr039110.1, Pbr033760.1, Pbr042866.1, Pbr042388.1, Pbr029847.1, Pbr006945.1, Pbr001312.1, Pbr002905.1, Pbr041313.1, Pbr011469.1, Pbr028021.1, Pbr010908.1, Pbr029366.1, Pbr029778.1, Pbr013518.1, Pbr000396.1, Pbr011379.1, Pbr033736.1, Pbr040056.1,
Pbr039053.1, Pbr006609.1, Pbr033635.1, Pbr033327.1, Pbr010809.1, Pbr036805.2, Pbr031299.1, Pbr028286.1, Pbr013962.1, Pbr012755.1, Pbr020818.1, Pbr042232.1, Pbr013126.1, Pbr029279.1, Pbr000369.1

Targets with a motif in a conserved element (95):
Pbr034017.1, Pbr010857.1, Pbr021256.1, Pbr028191.1, Pbr016620.1, Pbr027123.1, Pbr039137.1, Pbr000409.1, Pbr030479.1, Pbr011176.1, Pbr024149.1, Pbr005171.1, Pbr002199.1, Pbr020130.1, Pbr031986.1, Pbr021118.1, Pbr042853.1, Pbr000080.1, Pbr024477.1, Pbr038522.1, Pbr018721.1, Pbr016907.1, Pbr022333.1, Pbr028831.1, Pbr035932.1,
Pbr000404.1, Pbr035922.1, Pbr013251.1, Pbr029140.1, Pbr018672.1, Pbr022918.2, Pbr018373.1, Pbr024942.1, Pbr040194.1, Pbr031609.1, Pbr002681.1, Pbr032730.1, Pbr014107.1, Pbr005890.1, Pbr000136.1, Pbr026858.1, Pbr040956.1, Pbr021347.1, Pbr004706.1, Pbr041292.1, Pbr000371.1, Pbr015590.1, Pbr018716.1, Pbr041938.2, Pbr025484.1,
Pbr027818.1, Pbr003580.1, Pbr035438.1, Pbr020024.1, Pbr042127.1, Pbr033123.2, Pbr042867.1, Pbr016113.1, Pbr033339.1, Pbr000683.1, Pbr020367.1, Pbr021460.1, Pbr022843.1, Pbr005947.1, Pbr039067.1, Pbr017537.1, Pbr015225.1, Pbr009113.1, Pbr011838.1, Pbr035816.1, Pbr013142.1, Pbr023958.1, Pbr041512.1, Pbr036954.1, Pbr006557.1,
Pbr039954.1, Pbr023072.1, Pbr000091.1, Pbr000740.1, Pbr014125.1, Pbr004252.1, Pbr028842.1, Pbr009591.1, Pbr038687.1, Pbr021498.1, Pbr014962.1, Pbr030868.1, Pbr030595.1, Pbr028707.1, Pbr033924.1, Pbr027300.1, Pbr031097.1, Pbr015328.1, Pbr033442.1, Pbr009670.1
